GDP-mannose biosynthesis in Desmarestia herbacea
Subsystem of 16bestgem Desmarestia herbacea MALE, a genome-scale metabolic model of Desmarestia herbacea. It holds 3 reactions and 11 genes.

1. beta-D-Glucose 6-phosphate ketol-isomerase (PGLUCISOM-RXN)
   α-D-glucose 6-phosphate <-> β-D-fructofuranose 6-phosphate  (cytosol)
   Genes: (D_herbacea_M_contig42_10609_1) or (D_herbacea_M_contig355_9269_1) or (D_herbacea_M_contig58_13035_1) or (D_herbacea_M_contig42_10609_1 and D_herbacea_M_contig355_9269_1) or (D_herbacea_M_contig51_12095_1)

2. D-mannose-6-phosphate aldose-ketose-isomerase (MANNPISOM-RXN)
   D-mannopyranose 6-phosphate <-> β-D-fructofuranose 6-phosphate  (cytosol)
   Genes: (D_herbacea_M_contig20_5115_1 and D_herbacea_M_contig306_8296_1 and D_herbacea_M_contig306_8294_1 and D_herbacea_M_contig228_6111_1) or (D_herbacea_M_contig306_8294_1) or (D_herbacea_M_contig306_8296_1) or (D_herbacea_M_contig20_5115_1) or (D_herbacea_M_contig211_5639_1) or (D_herbacea_M_contig228_6111_1) or (D_herbacea_M_contig51_12095_1)

3. D-Mannose 6-phosphate 1,6-phosphomutase (PHOSMANMUT-RXN)
   α-D-mannose 1-phosphate <-> D-mannopyranose 6-phosphate  (cytosol)
   Genes: (D_herbacea_M_contig106_690_1) or (D_herbacea_M_contig587_13063_1)

Genes: D_herbacea_M_contig20_5115_1, D_herbacea_M_contig306_8296_1, D_herbacea_M_contig306_8294_1, D_herbacea_M_contig228_6111_1, D_herbacea_M_contig211_5639_1, D_herbacea_M_contig51_12095_1, D_herbacea_M_contig42_10609_1, D_herbacea_M_contig355_9269_1, D_herbacea_M_contig58_13035_1, D_herbacea_M_contig106_690_1, D_herbacea_M_contig587_13063_1